A KEGG organism pathway
Organism: Escherichia coli BL21(DE3) (Prokaryotes > Bacteria > Enterobacteria > Escherichia)
Genes are placed on KEGG's reference pathway by orthology. The organism may not use every step.

Reactions:
Propenoyl-CoA <=> 3-Hydroxypropionyl-CoA. 3-Hydroxypropionyl-CoA <=> Propenoyl-CoA + H2O (R03045, EC 4.2.1.17). Catalysed by 3-hydroxyacyl-CoA dehydrogenase / enoyl-CoA hydratase / 3-hydroxybutyryl-CoA epimerase: fadJ (B21_02226); 3-hydroxyacyl-CoA dehydrogenase / enoyl-CoA hydratase / 3-hydroxybutyryl-CoA epimerase / enoyl-CoA isomerase: fadB (B21_03686).
beta-Alanine <=> 3-Oxopropanoate. beta-Alanine + 2-Oxoglutarate <=> 3-Oxopropanoate + L-Glutamate (R00908, EC 2.6.1.19). Catalysed by 4-aminobutyrate aminotransferase: puuE (B21_01290); 4-aminobutyrate aminotransferase / (S)-3-amino-2-methylpropionate transaminase / 5-aminovalerate transaminase: gabT (B21_02482).
beta-Alanine => Pantothenate. ATP + (R)-Pantoate + beta-Alanine <=> AMP + Diphosphate + Pantothenate (R02473, EC 6.3.2.1). Catalysed by pantoate--beta-alanine ligase: panC (B21_00131).
L-Aspartate => beta-Alanine. L-Aspartate <=> beta-Alanine + CO2 (R00489, EC 4.1.1.11, 4.1.1.15). Catalysed by aspartate 1-decarboxylase: panD (B21_00129); glutamate decarboxylase: gadB (B21_01464), gadA (B21_03318).
5,6-Dihydrouracil <=> Uracil. 5,6-Dihydrouracil + NAD+ <=> Uracil + NADH + H+ (R00977, EC 1.3.1.1). Catalysed by dihydropyrimidine dehydrogenase (NAD+) subunit PreT: yeiT (B21_02034); dihydropyrimidine dehydrogenase (NAD+) subunit PreA: yeiA (B21_02035).
5,6-Dihydrouracil <=> 3-Ureidopropionate. 5,6-Dihydrouracil + H2O <=> 3-Ureidopropionate (R02269, EC 3.5.2.2). Catalysed by dihydropyrimidinase: hyuA (B21_02668).
4-Aminobutyraldehyde => 4-Aminobutanoate. 4-Aminobutyraldehyde + NAD+ + H2O <=> 4-Aminobutanoate + NADH + H+ (R02549, EC 1.2.1.19). Catalysed by aminobutyraldehyde dehydrogenase: ydcW (B21_01412).

Name of this pathway: beta-Alanine metabolism - Escherichia coli BL21(DE3)
KEGG pathway ebe00410
Class: Metabolism > Metabolism of other amino acids
